2-carboxy-1,4-naphthoquinol biosynthesis

Organism: Cannabis sativa Purple Kush
Source: Csativa_pkCyc enzyme list, placed on PMN pathways by enzyme name (computationally predicted pathway/genome database)

Identifier: PWY-5837
Pathway class: 1,4-Dihydroxy-2-Naphthoate Biosynthesis
Part of: superpathway of phylloquinol biosynthesis
Linked pathways: 1,4-dihydroxy-2-naphthoate -> demethylmenaquinol-8 biosynthesis I
Evidence in the reference record: experimental

Summary (from the reference record of this pathway):
2-carboxy-1,4-naphthoquinol is a branch point metabolite leading to the biosynthesis of menaquinone (vitamin K2, in bacteria), phylloquinone (vitamin K1 in plants), and many plant pigments, including some two-ring naphthoquinones (such as lawsone and juglone) and the three-ring anthraquinones (such as alizarin and munjistin). These pigments are mostly found in Rubiaceae, where at least some of them are phytoalexins involved in plant defense. Many of these pigments were used as dyes since the early human history. The benzenoid ring (or A ring) of 1,4-dihydroxy-2-naphthoate is derived from chorismate, derived via the shikimate pathway. The quinone ring (or B ring) is formed by addition of 2-oxoglutarate.

Steps:
1. chorismate => isochorismate (EC 5.4.4.2; ISOCHORSYN-RXN)
   enzyme: isochorismate synthase, encoded by PK03778.1
2. H+ + isochorismate + 2-oxoglutarate => (1R,2S,5S,6S)-2-succinyl-5-enolpyruvyl-6-hydroxycyclohex-3-ene-1-carboxylate + CO2 (EC 2.2.1.9; 2.5.1.64-RXN)
   enzyme: 2-succinyl-5-enolpyruvyl-6-hydroxy-3-cyclohexene-1-carboxylate synthase, encoded by PK15607.1, PK22863.1, PK00140.1, PK19187.1
3. (1R,2S,5S,6S)-2-succinyl-5-enolpyruvyl-6-hydroxycyclohex-3-ene-1-carboxylate => (1R,6R)-6-hydroxy-2-succinylcyclohexa-2,4-diene-1-carboxylate + pyruvate (EC 4.2.99.20; RXN-9310)
   enzyme: (1R,6R)-2-succinyl-6-hydroxy-2,4-cyclohexadiene-1-carboxylate synthase, encoded by PK15607.1, PK22863.1, PK00140.1, PK19187.1
4. (1R,6R)-6-hydroxy-2-succinylcyclohexa-2,4-diene-1-carboxylate => 2-succinylbenzoate + H2O (EC 4.2.1.113; O-SUCCINYLBENZOATE-COA-SYN-RXN)
   enzyme: o-succinylbenzoate synthase, encoded by PK15607.1, PK22863.1, PK00140.1, PK19187.1
5. 2-succinylbenzoate + coenzyme A + ATP => 4-(2'-carboxyphenyl)-4-oxobutyryl-CoA + AMP + diphosphate (EC 6.2.1.26; O-SUCCINYLBENZOATE-COA-LIG-RXN)
   no enzyme is linked to this step in the database
6. H+ + 4-(2'-carboxyphenyl)-4-oxobutyryl-CoA => 1,4-dihydroxy-2-naphthoyl-CoA + H2O (EC 4.1.3.36; NAPHTHOATE-SYN-RXN)
   enzyme: 1,4-dihydroxy-2-naphthoyl-CoA synthase, encoded by PK01343.1
7. 1,4-dihydroxy-2-naphthoyl-CoA + H2O => H+ + 1,4-dihydroxy-2-naphthoate + coenzyme A (EC 3.1.2.28; RXN-9311)
   enzyme: 1,4-dihydroxy-2-naphthoyl-CoA hydrolase, encoded by PK01326.1, PK15607.1, PK22863.1, PK00140.1, PK07338.1, PK22938.1, PK25375.1, PK19187.1

Genes (10): PK03778.1, PK15607.1, PK22863.1, PK00140.1, PK19187.1, PK01343.1, PK01326.1, PK07338.1, PK22938.1, PK25375.1
